MapMan bin: Cellular respiration > pyruvate oxidation > mitochondrial pyruvate dehydrogenase complex > regulation
Species: Trochodendron aralioides
Database: MapMan bin assignment (PLAZA 5.0)
Identifier: 2.2.1.4
Parent bin: Cellular respiration > pyruvate oxidation > mitochondrial pyruvate dehydrogenase complex
Child terms with annotated genes: Cellular respiration > pyruvate oxidation > mitochondrial pyruvate dehydrogenase complex > regulation > pyruvate dehydrogenase kinase (2)

Cellular respiration > pyruvate oxidation > mitochondrial pyruvate dehydrogenase complex > regulation > pyruvate dehydrogenase kinase (2):
TAR365G0780, TAR633G1110
